Protein modification > targeting peptide maturation > endomembrane system > site-1 protease (S1P)
Zoysia japonica ssp. nagirizaki, MapMan bin assignment (PLAZA 5.0)

Identifier: 18.11.1.2
Parent bin: Protein modification > targeting peptide maturation > endomembrane system

Genes assigned to this bin (1):
- Zjn_sc00049.1.g01300.1.am.mkhc
